One subsystem of Path2Models BMID000000140464, a genome-scale metabolic model of Plasmodium knowlesi (strain H): 6 reactions and 6 genes.
The model assigns no subsystems; reactions are grouped by the KEGG pathway of their KEGG reaction, so a group may be only a fragment of its pathway. Arrows are two-way because the pipeline did not curate directions.

- 3-phospho-D-glycerate <-> 2-phospho-D-glycerate in the intracellular. 2-Phospho-D-glycerate 2,3-phosphomutase (EC 5.4.2.1, 5.4.2.4), encoded by PKNH_0917800 [PKH_091750]. KEGG R01518.
- H(+) + NADH(2-) + lipoylprotein <-> dihydrolipoylprotein + NAD(+) in the intracellular. dihydrolipoylprotein:NAD+ oxidoreductase (EC 1.8.1.4), encoded by PKNH_0504500 [PKH_051660] or PKNH_1451700 [PKH_144930]. KEGG R03815.
- NH4(+) + dihydrolipoylprotein + (6R)-5,10-methylenetetrahydrofolate <-> (6S)-5,6,7,8-tetrahydrofolate + S(8)-aminomethyldihydrolipoylprotein in the intracellular. S-aminomethyldihydrolipoylprotein:(6S)-tetrahydrofolate aminomethyltransferase (ammonia-forming) (EC 2.1.2.10), encoded by PKNH_1105800 [PKH_110520] or PKNH_1455300 [PKH_145420]. KEGG R04125.
- (6R)-5,10-methylenetetrahydrofolate + H2O + glycine <-> L-serine + (6S)-5,6,7,8-tetrahydrofolate in the intracellular. 5,10-Methylenetetrahydrofolate:glycine hydroxymethyltransferase (EC 2.1.2.1), encoded by PKNH_1455300 [PKH_145420] or PKNH_1105800 [PKH_110520]. KEGG R00945.
- L-serine + glyoxylate <-> glycine + 3-hydroxypyruvate in the intracellular. L-Serine:glyoxylate aminotransferase (EC 2.6.1.45), encoded by PKNH_1455300 [PKH_145420]. KEGG R00588.
- H(+) + glycine + succinyl-CoA(5-) <-> CoA + CO(2) + 5-aminolevulinate in the intracellular. succinyl-CoA:glycine C-succinyltransferase (decarboxylating) (EC 2.3.1.37), encoded by PKNH_1465700 [PKH_146340]. KEGG R00830.

Genes: PKNH_0917800, PKNH_1455300, PKNH_1105800, PKNH_1465700, PKNH_0504500, PKNH_1451700

Subsystem: Glycine, serine and threonine metabolism